Gluconeogenesis in Sphingobium quisquiliarum P25

Class: Carbohydrate biosynthesis. Proteins placed by automatic annotation (unreviewed entries).

Member: glucose-6-phosphate isomerase (EC 5.3.1.9). Genes: pgi (L288_01195, T0HDS1)
  alpha-D-glucose 6-phosphate = beta-D-fructose 6-phosphate [RHEA:11816]
Member: triose-phosphate isomerase (EC 5.3.1.1). Genes: tpiA (L288_02620, T0ISA6)
  D-glyceraldehyde 3-phosphate = dihydroxyacetone phosphate [RHEA:18585]
Member: phosphoenolpyruvate carboxykinase (ATP) (EC 4.1.1.49). Genes: pckA (L288_10165, T0I629)
  oxaloacetate + ATP = phosphoenolpyruvate + ADP + CO2 [RHEA:18617]
